Protein pupylation in Serinicoccus chungangensis

Class: Protein modification. Proteins placed by automatic annotation (unreviewed entries).

Other members. Genes: pafA (AVL62_03875, A0A0W8I801)
